MapMan bin: Protein biosynthesis > organelle machinery > mitochondrial ribosome > large ribosomal subunit proteome > component mtRPL17
Species: Trochodendron aralioides
Database: MapMan bin assignment (PLAZA 5.0)
Identifier: 17.7.1.1.16
Parent bin: Protein biosynthesis > organelle machinery > mitochondrial ribosome > large ribosomal subunit proteome

Genes assigned to this bin (1):
- TAR381G1435
